Organism: Rattus norvegicus
EC: 1.13.11.11

Function:
Heme-dependent dioxygenase that catalyzes the oxidative cleavage of the L-tryptophan (L-Trp) pyrrole ring and converts L-tryptophan to N-formyl-L-kynurenine. Catalyzes the oxidative cleavage of the indole moiety.

Reactions catalysed:
L-Tryptophan + Oxygen => N'-Formylkynurenine

Enzyme or complex: Tryptophan 2,3-dioxygenase (Tdo2, UniProt Q6LBW3)